Flp/Tad pili in Mucinivorans hirudinis

Genome GCA_000723505.1 (Bacteroidota); 1 of 12 orthologous groups present.

- TadD, Flp/Tad pilus assembly pilotin TadD, contains TPR repeats (COG5010): BN938_1377 (CDN31464.1, 547 aa), BN938_1595 (CDN31682.1, 539 aa), BN938_2796 (CDN32862.1, 1063 aa), BN938_2951 (CDN33016.1, 425 aa)
Not found in this genome: CpaA (COG4960), CpaB (COG3745), CpaC (COG4964), CpaE (COG4963), CpaF (COG4962), Flp (COG3847), RcpB (COG6008), TadB (COG4965), TadC (COG2064), TadE (COG4961), TadF (COG6007)
